# Protein biosynthesis > ribosome biogenesis > small ribosomal subunit (SSU) > SSU processome > pre-40S ribosomal subunit nuclear assembly > UtpC module

Organism: Ceratophyllum demersum
Source: MapMan bin assignment (PLAZA 5.0)

Protein biosynthesis > ribosome biogenesis > small ribosomal subunit (SSU) > SSU processome > pre-40S ribosomal subunit nuclear assembly > UtpC module > assembly factor (UTP22) (1):
CDE02G4373

Protein biosynthesis > ribosome biogenesis > small ribosomal subunit (SSU) > SSU processome > pre-40S ribosomal subunit nuclear assembly > UtpC module > assembly factor (RRP7) (2):
CDE02G0002, CDE01G0131

Identifier: 17.1.3.2.1.4
Parent bin: Protein biosynthesis > ribosome biogenesis > small ribosomal subunit (SSU) > SSU processome > pre-40S ribosomal subunit nuclear assembly
Child terms with annotated genes: Protein biosynthesis > ribosome biogenesis > small ribosomal subunit (SSU) > SSU processome > pre-40S ribosomal subunit nuclear assembly > UtpC module > assembly factor (UTP22) (1); Protein biosynthesis > ribosome biogenesis > small ribosomal subunit (SSU) > SSU processome > pre-40S ribosomal subunit nuclear assembly > UtpC module > assembly factor (RRP7) (2)
